S-adenosyl-L-methionine biosynthesis in Geodermatophilus africanus

Class: Amino-acid biosynthesis. Proteins placed by automatic annotation (unreviewed entries).

Sub-pathway: S-adenosyl-L-methionine from L-methionine
Step 1 of 1: methionine adenosyltransferase (EC 2.5.1.6). Genes: metK (SAMN05660209_02406, A0A1H3I5Z9)
  L-methionine + ATP + H2O = S-adenosyl-L-methionine + phosphate + diphosphate [RHEA:21080]
